Clusters of the STRING functional association network
Organism: Bacillus acidicola

Mostly uncharacterized, incl. Glycerol metabolic process, and Nucleotidyltransferase activity: GCA_001636425_00079; GCA_001636425_00080; GCA_001636425_00081; GCA_001636425_00082; GCA_001636425_00083; GCA_001636425_00209; GCA_001636425_00210; GCA_001636425_00211; GCA_001636425_00285; GCA_001636425_00286; GCA_001636425_00355; GCA_001636425_00542; GCA_001636425_00757; GCA_001636425_01382; GCA_001636425_01383; GCA_001636425_01422; GCA_001636425_01632; GCA_001636425_01675; GCA_001636425_01699; GCA_001636425_01711; GCA_001636425_01712; GCA_001636425_01730; GCA_001636425_01778; GCA_001636425_02209; GCA_001636425_02577; GCA_001636425_02877; GCA_001636425_03229; GCA_001636425_03260; GCA_001636425_03261; GCA_001636425_03267; GCA_001636425_03268; GCA_001636425_03330; GCA_001636425_03331; GCA_001636425_03333; GCA_001636425_03334; GCA_001636425_03335; GCA_001636425_03343; GCA_001636425_03344; GCA_001636425_03345; GCA_001636425_03346; GCA_001636425_03359; GCA_001636425_03360; GCA_001636425_03478; GCA_001636425_03479; GCA_001636425_03587; GCA_001636425_04039; GCA_001636425_04040; GCA_001636425_04239; GCA_001636425_04360; GCA_001636425_04373; GCA_001636425_04592
Mostly uncharacterized, incl. Glycerol metabolic process, and Cyclase activity: GCA_001636425_00079; GCA_001636425_00080; GCA_001636425_00081; GCA_001636425_00082; GCA_001636425_00083; GCA_001636425_00209; GCA_001636425_00210; GCA_001636425_00211; GCA_001636425_00285; GCA_001636425_00286; GCA_001636425_00355; GCA_001636425_00542; GCA_001636425_00757; GCA_001636425_01422; GCA_001636425_01632; GCA_001636425_01699; GCA_001636425_01711; GCA_001636425_01712; GCA_001636425_01730; GCA_001636425_01778; GCA_001636425_02209; GCA_001636425_02577; GCA_001636425_02877; GCA_001636425_03229; GCA_001636425_03260; GCA_001636425_03261; GCA_001636425_03267; GCA_001636425_03268; GCA_001636425_03343; GCA_001636425_03344; GCA_001636425_03345; GCA_001636425_03346; GCA_001636425_03359; GCA_001636425_03360; GCA_001636425_03478; GCA_001636425_03479; GCA_001636425_04239; GCA_001636425_04360; GCA_001636425_04592
Mixed, incl. Glycerol metabolic process, and Asp23 family, cell envelope-related function: GCA_001636425_00209; GCA_001636425_00210; GCA_001636425_00211; GCA_001636425_00285; GCA_001636425_00286; GCA_001636425_00355; GCA_001636425_00542; GCA_001636425_00757; GCA_001636425_01632; GCA_001636425_01699; GCA_001636425_01711; GCA_001636425_01712; GCA_001636425_01730; GCA_001636425_01778; GCA_001636425_02209; GCA_001636425_02577; GCA_001636425_03260; GCA_001636425_03261; GCA_001636425_03267; GCA_001636425_03268; GCA_001636425_03343; GCA_001636425_03344; GCA_001636425_03345; GCA_001636425_03346; GCA_001636425_03359; GCA_001636425_03360; GCA_001636425_04239; GCA_001636425_04360; GCA_001636425_04592
Mostly uncharacterized, incl. Pantothenate and CoA biosynthesis, and RNA capping: GCA_001636425_00209; GCA_001636425_00210; GCA_001636425_00211; GCA_001636425_00285; GCA_001636425_00286; GCA_001636425_00355; GCA_001636425_01632; GCA_001636425_01699; GCA_001636425_01730; GCA_001636425_01778; GCA_001636425_03260; GCA_001636425_03261; GCA_001636425_03267; GCA_001636425_03268; GCA_001636425_03343; GCA_001636425_03344; GCA_001636425_03345; GCA_001636425_03346; GCA_001636425_03359; GCA_001636425_03360; GCA_001636425_04360; GCA_001636425_04592
Mostly uncharacterized, incl. RNA capping, and Protein of unknown function (DUF1292): GCA_001636425_00209; GCA_001636425_00210; GCA_001636425_00211; GCA_001636425_00285; GCA_001636425_00286; GCA_001636425_00355; GCA_001636425_01699; GCA_001636425_03267; GCA_001636425_03268; GCA_001636425_04360; GCA_001636425_04592
Mixed, incl. tRNA (adenine) methyltransferase activity, and Asp23 family, cell envelope-related function: GCA_001636425_00285; GCA_001636425_00286; GCA_001636425_00355; GCA_001636425_01699; GCA_001636425_04360; GCA_001636425_04592
Structural constituent of ribosome: GCA_001636425_03422; GCA_001636425_03425; GCA_001636425_03426; GCA_001636425_03431; GCA_001636425_03432; GCA_001636425_03439; GCA_001636425_03443
Mixed, incl. UTP metabolic process, and Cellular response to heat: GCA_001636425_01730; GCA_001636425_03343; GCA_001636425_03344; GCA_001636425_03345; GCA_001636425_03346
Uncharacterised protein, DegV family COG1307, and Asp23 family, cell envelope-related function: GCA_001636425_01711; GCA_001636425_01712; GCA_001636425_02209; GCA_001636425_02577; GCA_001636425_04239
Mixed, incl. Cyclase activity, and ATPase domain of DNA mismatch repair MUTS family: GCA_001636425_00079; GCA_001636425_00080; GCA_001636425_00081; GCA_001636425_00082; GCA_001636425_00083; GCA_001636425_01422; GCA_001636425_02877; GCA_001636425_03229; GCA_001636425_03478; GCA_001636425_03479
Cyclase activity, and Positive regulation of catalytic activity: GCA_001636425_01422; GCA_001636425_02877; GCA_001636425_03229; GCA_001636425_03478; GCA_001636425_03479
Mixed, incl. DNA polymerase alpha chain like domain, and Negative regulation of DNA metabolic process: GCA_001636425_00079; GCA_001636425_00080; GCA_001636425_00081; GCA_001636425_00082; GCA_001636425_00083
Mostly uncharacterized, incl. Endoribonuclease L-PSP, and Putative sugar-binding domain: GCA_001636425_01382; GCA_001636425_01383; GCA_001636425_01675; GCA_001636425_03330; GCA_001636425_03331; GCA_001636425_03333; GCA_001636425_03334; GCA_001636425_03335; GCA_001636425_03587; GCA_001636425_04039; GCA_001636425_04040; GCA_001636425_04373
Mixed, incl. Endoribonuclease L-PSP, and Putative sugar-binding domain: GCA_001636425_03330; GCA_001636425_03331; GCA_001636425_03333; GCA_001636425_03334; GCA_001636425_03335; GCA_001636425_04373
Mixed, incl. Catalytic LigB subunit of aromatic ring-opening dioxygenase, and Sigma-70, region 4: GCA_001636425_01382; GCA_001636425_01383; GCA_001636425_01675; GCA_001636425_03587; GCA_001636425_04039; GCA_001636425_04040
Mostly uncharacterized, incl. Receptor, and Methyltransferase domain: GCA_001636425_00279; GCA_001636425_01592; GCA_001636425_02905; GCA_001636425_03313; GCA_001636425_03315; GCA_001636425_03316; GCA_001636425_03317; GCA_001636425_03319; GCA_001636425_03320; GCA_001636425_03321; GCA_001636425_03322; GCA_001636425_04591
Mixed, incl. Receptor, and mRNA catabolic process: GCA_001636425_01592; GCA_001636425_03315; GCA_001636425_03316; GCA_001636425_03317; GCA_001636425_03319; GCA_001636425_03320
Mostly uncharacterized, incl. Putative esterase, and DinB superfamily: GCA_001636425_00412; GCA_001636425_00503; GCA_001636425_00545; GCA_001636425_00546; GCA_001636425_00548; GCA_001636425_00549; GCA_001636425_00550; GCA_001636425_00551; GCA_001636425_00552; GCA_001636425_00654; GCA_001636425_00655; GCA_001636425_00656; GCA_001636425_00657; GCA_001636425_00658; GCA_001636425_00659; GCA_001636425_00876; GCA_001636425_01020; GCA_001636425_01056; GCA_001636425_01370; GCA_001636425_01769; GCA_001636425_02047; GCA_001636425_02048; GCA_001636425_02049; GCA_001636425_02425; GCA_001636425_02426; GCA_001636425_02523; GCA_001636425_03584; GCA_001636425_03939; GCA_001636425_03940; GCA_001636425_04167; GCA_001636425_04169; GCA_001636425_04170; GCA_001636425_04171
Mostly uncharacterized, incl. Disulphide isomerase, and Bacillithiol metabolic process: GCA_001636425_00412; GCA_001636425_00503; GCA_001636425_00545; GCA_001636425_00546; GCA_001636425_00548; GCA_001636425_00549; GCA_001636425_00550; GCA_001636425_00551; GCA_001636425_00552; GCA_001636425_00654; GCA_001636425_00655; GCA_001636425_00656; GCA_001636425_00657; GCA_001636425_00658; GCA_001636425_00659; GCA_001636425_01020; GCA_001636425_01056; GCA_001636425_01370; GCA_001636425_01769; GCA_001636425_03939; GCA_001636425_03940
Mixed, incl. Disulphide isomerase, and Bacillithiol metabolic process: GCA_001636425_00412; GCA_001636425_00503; GCA_001636425_00545; GCA_001636425_00546; GCA_001636425_00548; GCA_001636425_00549; GCA_001636425_00550; GCA_001636425_00551; GCA_001636425_00552; GCA_001636425_00658; GCA_001636425_01020; GCA_001636425_01056; GCA_001636425_01370; GCA_001636425_01769
Bacillithiol metabolic process, and RNA adenylyltransferase activity: GCA_001636425_00548; GCA_001636425_00549; GCA_001636425_00550; GCA_001636425_00551; GCA_001636425_00552
Mixed, incl. Disulphide isomerase, and DinB superfamily: GCA_001636425_00412; GCA_001636425_00503; GCA_001636425_00658; GCA_001636425_01020; GCA_001636425_01056; GCA_001636425_01370; GCA_001636425_01769
rRNA-binding: GCA_001636425_00016; GCA_001636425_01622; GCA_001636425_01641; GCA_001636425_03264; GCA_001636425_03403; GCA_001636425_03410; GCA_001636425_03421; GCA_001636425_03424; GCA_001636425_03429; GCA_001636425_03441; GCA_001636425_03449
Mixed, incl. E-Z type HEAT repeats, and ABC transporter C-terminal domain: GCA_001636425_00654; GCA_001636425_00655; GCA_001636425_00656; GCA_001636425_00657; GCA_001636425_00659; GCA_001636425_03940
Putative esterase, and Prolyl oligopeptidase family: GCA_001636425_02047; GCA_001636425_02048; GCA_001636425_02049; GCA_001636425_02425; GCA_001636425_02426
Mixed, incl. Glucose metabolic process, and ROK family: GCA_001636425_00051; GCA_001636425_00052; GCA_001636425_00062; GCA_001636425_00313; GCA_001636425_00422; GCA_001636425_01491; GCA_001636425_01950; GCA_001636425_02010; GCA_001636425_02011; GCA_001636425_02012; GCA_001636425_02013; GCA_001636425_02065; GCA_001636425_02452; GCA_001636425_02527; GCA_001636425_02608; GCA_001636425_02874; GCA_001636425_02951; GCA_001636425_03080; GCA_001636425_03082; GCA_001636425_03134; GCA_001636425_03336; GCA_001636425_03337; GCA_001636425_03458; GCA_001636425_03480; GCA_001636425_03701; GCA_001636425_03702; GCA_001636425_03703; GCA_001636425_03704; GCA_001636425_03952; GCA_001636425_03954; GCA_001636425_04027; GCA_001636425_04028; GCA_001636425_04042; GCA_001636425_04043; GCA_001636425_04044; GCA_001636425_04338; GCA_001636425_04374; GCA_001636425_04375; GCA_001636425_04376; GCA_001636425_04377; GCA_001636425_04378; GCA_001636425_04487; GCA_001636425_04488; GCA_001636425_04489; GCA_001636425_04490; GCA_001636425_04491; GCA_001636425_04492; GCA_001636425_04498; GCA_001636425_04802; GCA_001636425_04804; GCA_001636425_04878; GCA_001636425_04879
ROK family, and Fructose and mannose metabolism: GCA_001636425_00313; GCA_001636425_02010; GCA_001636425_02011; GCA_001636425_02012; GCA_001636425_02013; GCA_001636425_02065; GCA_001636425_02452; GCA_001636425_02874; GCA_001636425_02951; GCA_001636425_03134; GCA_001636425_03701; GCA_001636425_03702; GCA_001636425_03703; GCA_001636425_03704; GCA_001636425_03952; GCA_001636425_03954; GCA_001636425_04027; GCA_001636425_04028; GCA_001636425_04338; GCA_001636425_04498; GCA_001636425_04802; GCA_001636425_04804; GCA_001636425_04878; GCA_001636425_04879
ROK family, and Phosphotransferase system, EIIB: GCA_001636425_00313; GCA_001636425_02065; GCA_001636425_02452; GCA_001636425_02874; GCA_001636425_02951; GCA_001636425_03134; GCA_001636425_03701; GCA_001636425_03702; GCA_001636425_03703; GCA_001636425_03704; GCA_001636425_04027; GCA_001636425_04028; GCA_001636425_04338; GCA_001636425_04498; GCA_001636425_04802; GCA_001636425_04804; GCA_001636425_04878; GCA_001636425_04879
ROK family, and Phosphotransferase system, EIIB: GCA_001636425_02452; GCA_001636425_02951; GCA_001636425_03134; GCA_001636425_04027; GCA_001636425_04028; GCA_001636425_04338; GCA_001636425_04498; GCA_001636425_04802; GCA_001636425_04804; GCA_001636425_04878; GCA_001636425_04879
Phosphotransferase system, EIIB, and Hexokinase activity: GCA_001636425_02452; GCA_001636425_02951; GCA_001636425_03134; GCA_001636425_04027; GCA_001636425_04338
Fructose and mannose metabolism: GCA_001636425_02010; GCA_001636425_02011; GCA_001636425_02012; GCA_001636425_02013; GCA_001636425_03954
Glycolysis, and NADPH regeneration: GCA_001636425_00051; GCA_001636425_00052; GCA_001636425_00062; GCA_001636425_00422; GCA_001636425_01491; GCA_001636425_01950; GCA_001636425_02527; GCA_001636425_02608; GCA_001636425_03082; GCA_001636425_03336; GCA_001636425_03337; GCA_001636425_03458; GCA_001636425_03480; GCA_001636425_04374; GCA_001636425_04375; GCA_001636425_04376; GCA_001636425_04377; GCA_001636425_04378; GCA_001636425_04487; GCA_001636425_04488; GCA_001636425_04489; GCA_001636425_04490; GCA_001636425_04491; GCA_001636425_04492
Glycolysis, and NADPH regeneration: GCA_001636425_00051; GCA_001636425_00052; GCA_001636425_00062; GCA_001636425_01491; GCA_001636425_01950; GCA_001636425_02608; GCA_001636425_03082; GCA_001636425_03458; GCA_001636425_04374; GCA_001636425_04375; GCA_001636425_04376; GCA_001636425_04377; GCA_001636425_04378; GCA_001636425_04487; GCA_001636425_04488; GCA_001636425_04489; GCA_001636425_04490; GCA_001636425_04491; GCA_001636425_04492
Glycolysis, and Glyceraldehyde 3-phosphate dehydrogenase, C-terminal domain: GCA_001636425_00051; GCA_001636425_00052; GCA_001636425_00062; GCA_001636425_02608; GCA_001636425_03082; GCA_001636425_03458; GCA_001636425_04374; GCA_001636425_04375; GCA_001636425_04376; GCA_001636425_04378; GCA_001636425_04491
